# Photosynthesis > photophosphorylation > cyclic electron flow > PGR5-PGRL1 complex

Organism: Brassica napus
Source: MapMan bin assignment (PLAZA 5.0)

Photosynthesis > photophosphorylation > cyclic electron flow > PGR5-PGRL1 complex > component PGR5 (3):
A03p44660, C07p09630, C03p55490

Photosynthesis > photophosphorylation > cyclic electron flow > PGR5-PGRL1 complex > component PGRL1 (7):
- A01p14110
- A03p29510
- A03p53850
- C01p17370
- C03p35720
- C04p35880
- C07p52250

Identifier: 1.1.6.1
Parent bin: Photosynthesis > photophosphorylation > cyclic electron flow
Child terms with annotated genes: Photosynthesis > photophosphorylation > cyclic electron flow > PGR5-PGRL1 complex > component PGR5 (3); Photosynthesis > photophosphorylation > cyclic electron flow > PGR5-PGRL1 complex > component PGRL1 (7)
